Polycomb repressive complex - Rana temporaria (common frog)
KEGG pathway rtem03083
Organism: Rana temporaria (common frog) (Eukaryotes > Animals > Amphibians > Anura)
Genes are placed on KEGG's reference pathway by orthology. The organism may not use every step.
Class: Genetic Information Processing > Chromosome

Genes
SKP1 (120932428): S-phase kinase-associated protein 1 [K03094]
CSNK2B (120913534): casein kinase II subunit beta isoform X1 [K03115]
MAX (120920881): protein max isoform X1 [K04453]
CREBBP (120943332): CREB-binding protein isoform X1 [K04498; EC 2.3.1.48]
EP300 (120946201): LOW QUALITY PROTEIN: histone acetyltransferase p300 [K04498; EC 2.3.1.48]
TFDP1 (120926394): transcription factor Dp-1 [K04683]
HDAC1 (120926814): histone deacetylase 1 [K06067; EC 3.5.1.98]
HDAC2 (120937226): histone deacetylase 2 [K06067; EC 3.5.1.98]
120909052: ubiquitin-conjugating enzyme E2 D2-like [K06689; EC 2.3.2.23]
UBE2D3 (120918353): ubiquitin-conjugating enzyme E2 D3 isoform X1 [K06689; EC 2.3.2.23]
UBE2D4 (120933070): ubiquitin-conjugating enzyme E2 D4 [K06689; EC 2.3.2.23]
UBE2D1 (120947091): ubiquitin-conjugating enzyme E2 D1 [K06689; EC 2.3.2.23]
BAP1 (120944932): LOW QUALITY PROTEIN: ubiquitin carboxyl-terminal hydrolase BAP1 [K08588; EC 3.4.19.12]
YY1 (120920759): transcriptional repressor protein YY1 [K09201]
E2F6 (120936331): transcription factor E2F6 [K09390]
FOXK2 (120919129): forkhead box protein K2 isoform X1 [K09404]
FOXK1 (120943642): forkhead box protein K1 [K09404]
OGT (120921927): UDP-N-acetylglucosamine--peptide N-acetylglucosaminyltransferase 110 kDa subunit [K09667; EC 2.4.1.255]
KDM2A (120909275): lysine-specific demethylase 2A [K10276; EC 1.14.11.27]
KDM2B (120933591): lysine-specific demethylase 2B isoform X1 [K10276; EC 1.14.11.27]
RING1 (120914318): E3 ubiquitin-protein ligase RING1 isoform X1 [K10695; EC 2.3.2.27]
RNF2 (120945552): E3 ubiquitin-protein ligase RING2 [K10695; EC 2.3.2.27]
RBBP4 (120926805): histone-binding protein RBBP4 isoform X1 [K10752]
EZH2 (120940356): histone-lysine N-methyltransferase EZH2 isoform X1 [K11430; EC 2.1.1.356]
CBX4 (120919424): E3 SUMO-protein ligase CBX4 [K11452; EC 2.3.2.-]
CBX6 (120945370): chromobox protein homolog 6 [K11453]
CBX7 (120945371): chromobox protein homolog 7 [K11454]
CBX8 (120918323): chromobox protein homolog 8 [K11455]
PHC1 (120946926): polyhomeotic-like protein 1 isoform X1 [K11456]
PHC2 (120916177): polyhomeotic-like protein 2 isoform X1 [K11457]
PHC3 (120936740): polyhomeotic-like protein 3 isoform X1 [K11458]
120941054: uncharacterized protein LOC120941054 [K11459]
PCGF2 (120918229): polycomb group RING finger protein 2 isoform X1 [K11460]
SCMH1 (120927343): polycomb protein SCMH1 isoform X1 [K11461]
EED (120928953): polycomb protein EED [K11462]
SUZ12 (120919332): polycomb protein SUZ12 [K11463]
SCML2 (120926728): sex comb on midleg-like protein 2 isoform X1 [K11465]
PHF1 (120914322): PHD finger protein 1 [K11467]
YAF2 (120931909): YY1-associated factor 2 isoform X1 [K11468]
RYBP (120945162): RING1 and YY1-binding protein [K11469]
PCGF6 (120946988): polycomb group RING finger protein 6 [K11470]
ASXL1 (120919195): polycomb group protein ASXL1 isoform X1 [K11471]
ASXL2 (120936104): putative Polycomb group protein ASXL2 isoform X1 [K11471]
ASXL3 (120940962): putative Polycomb group protein ASXL3 isoform X1 [K11471]
JARID2 (120940735): protein Jumonji isoform X1 [K11478]
AURKB (120933520): aurora kinase B [K11479; EC 2.7.11.1]
MTF2 (120945680): metal-response element-binding transcription factor 2 [K11485]
PHF19 (120913810): PHD finger protein 19 [K11486]
PCGF3 (120946998): polycomb group RING finger protein 3 [K11488]
PCGF5 (120947121): polycomb group RING finger protein 5 [K11489]
CBX3 (120940194): chromobox protein homolog 3 isoform X1 [K11586]
RBBP7 (120926719): histone-binding protein RBBP7 [K11659]
DCAF7 (120918856): DDB1- and CUL4-associated factor 7 isoform X1 [K11805]
USP7 (120943592): ubiquitin carboxyl-terminal hydrolase 7 isoform X1 [K11838; EC 3.4.19.12]
USP16 (120927877): ubiquitin carboxyl-terminal hydrolase 16 [K11844; EC 3.4.19.12]
USP45 (120937143): LOW QUALITY PROTEIN: ubiquitin carboxyl-terminal hydrolase 45 [K11844; EC 3.4.19.12]
TEX10 (120940461): pre-rRNA-processing protein IPI1 [K14827]
WDR5 (120913820): WD repeat-containing protein 5 [K14963]
HCFC1 (120913181): host cell factor 1 isoform X1 [K14966]
EZH1 (120918306): histone-lysine N-methyltransferase EZH1 isoform X1 [K17451; EC 2.1.1.356]
AEBP2 (120932783): zinc finger protein AEBP2 isoform X1 [K17452]
AUTS2 (120926624): autism susceptibility gene 2 protein isoform X1 [K23214]
BCOR (120927436): BCL-6 corepressor isoform X1 [K23215]
MBD5 (120944123): methyl-CpG-binding domain protein 5 [K23219]
MGA (120921171): MAX gene-associated protein isoform X1 [K23399]
BCORL1 (120914353): BCL-6 corepressor-like protein 1 isoform X1 [K26199]
FBRS (120942720): probable fibrosin-1 [K26253]
FBRSL1 (120935694): fibrosin-1-like protein isoform X1 [K26254]
SFMBT2 (120931680): scm-like with four MBT domains protein 2 isoform X1 [K26269]
SFMBT1 (120945344): scm-like with four MBT domains protein 1 [K26269]
MBD6 (120929462): methyl-CpG-binding domain protein 6 [K26585]
